Porphyrin metabolism - Eriocheir sinensis (Chinese mitten crab)
KEGG pathway esn00860
Organism: Eriocheir sinensis (Chinese mitten crab) (Eukaryotes > Animals > other Arthropods > Crustaceans)
The steps and any description are KEGG's general ones. This genome's genes are matched to them by orthology.
Class: Metabolism > Metabolism of cofactors and vitamins

[Heme biosynthesis, plants and bacteria, glutamate => heme (module M00121, partly present)]
Step 1: L-Glutamate => L-Glutamyl-tRNA(Glu). tRNA(Glu) + L-Glutamate + ATP <=> L-Glutamyl-tRNA(Glu) + Diphosphate + AMP (R05578, EC 6.1.1.17). Catalysed by glutamyl-tRNA synthetase: 126983046, 126991208; bifunctional glutamyl/prolyl-tRNA synthetase: GluProRS (127008742).
Step 2: L-Glutamyl-tRNA(Glu) => (S)-4-Amino-5-oxopentanoate. Reaction R04109. No gene is listed for this step.
Step 3: (S)-4-Amino-5-oxopentanoate => 5-Aminolevulinate. Reaction R02272. No gene is listed for this step.
Step 4: 5-Aminolevulinate => Porphobilinogen. 2 5-Aminolevulinate <=> Porphobilinogen + 2 H2O (R00036, EC 4.2.1.24). Catalysed by porphobilinogen synthase: 127008852.
Step 5: Porphobilinogen => Hydroxymethylbilane. 4 Porphobilinogen + H2O <=> Hydroxymethylbilane + 4 Ammonia (R00084, EC 2.5.1.61). Catalysed by hydroxymethylbilane synthase: l(3)02640 (126987892).
Step 6: Hydroxymethylbilane => Uroporphyrinogen III. Hydroxymethylbilane <=> Uroporphyrinogen III + H2O (R03165, EC 4.2.1.75). Catalysed by uroporphyrinogen-III synthase: 127003771.
Step 7: Uroporphyrinogen III => Coproporphyrinogen III. Uroporphyrinogen III <=> Coproporphyrinogen III + 4 CO2 (R03197, EC 4.1.1.37). Catalysed by uroporphyrinogen decarboxylase: Urod (126987678).
Step 8: Coproporphyrinogen III => Protoporphyrinogen IX. Reaction R03220 or R06895. No gene is listed for this step.
Step 9: Protoporphyrinogen IX => Protoporphyrin. Protoporphyrinogen IX + 3 Oxygen <=> Protoporphyrin + 3 Hydrogen peroxide (R03222, EC 1.3.3.4). Catalysed by protoporphyrinogen/coproporphyrinogen III oxidase: Ppox (126980194).
Step 10: Protoporphyrin => Heme. Protoporphyrin + Fe2+ <=> Heme + 2 H+ (R00310, EC 4.98.1.1). Catalysed by protoporphyrin/coproporphyrin ferrochelatase: FeCH (126998141).

[Heme biosynthesis, bacteria, glutamyl-tRNA => coproporphyrin III => heme (module M00926, partly present)]
Step 1: L-Glutamyl-tRNA(Glu) => (S)-4-Amino-5-oxopentanoate. Reaction R04109. No gene is listed for this step.
Step 2: (S)-4-Amino-5-oxopentanoate => 5-Aminolevulinate. Reaction R02272. No gene is listed for this step.
Step 3: 5-Aminolevulinate => Porphobilinogen. Reaction R00036 (127008852), as in step 4 of module M00121.
Step 4: Porphobilinogen => Hydroxymethylbilane. Reaction R00084 (l(3)02640), as in step 5 of module M00121.
Step 5: Hydroxymethylbilane => Uroporphyrinogen III. Reaction R03165 (127003771), as in step 6 of module M00121.
Step 6: Uroporphyrinogen III => Coproporphyrinogen III. Reaction R03197 (Urod), as in step 7 of module M00121.
Step 7: Coproporphyrinogen III => Coproporphyrin III. Coproporphyrinogen III + 3 Oxygen <=> Coproporphyrin III + 3 Hydrogen peroxide (R04178, EC 1.3.3.15). Catalysed by protoporphyrinogen/coproporphyrinogen III oxidase: Ppox.
Step 8: Coproporphyrin III => Fe-coproporphyrin III. Fe-coproporphyrin III + 2 H+ <=> Coproporphyrin III + Fe2+ (R11329, EC 4.99.1.9). Catalysed by protoporphyrin/coproporphyrin ferrochelatase: FeCH.
Step 9: Fe-coproporphyrin III => Heme. Reaction R11522. No gene is listed for this step.

[Further reactions]
Cob(II)yrinate a,c diamide => Adenosyl cobyrinate a,c diamide. 2 ATP + 2 Cob(II)yrinate a,c diamide + [Reduced NADPH---hemoprotein reductase] <=> 2 Triphosphate + 2 Adenosyl cobyrinate a,c diamide + [Oxidized NADPH---hemoprotein reductase] (R12184, EC 2.5.1.17). Catalysed by cob(I)alamin adenosyltransferase: 127004149.
Glycine => 5-Aminolevulinate. Succinyl-CoA + Glycine <=> 5-Aminolevulinate + CoA + CO2 (R00830, EC 2.3.1.37). Catalysed by 5-aminolevulinate synthase: Alas (127008751).
Cob(I)yrinate a,c diamide => Adenosyl cobyrinate a,c diamide. Cob(I)yrinate a,c diamide + ATP <=> Adenosyl cobyrinate a,c diamide + Triphosphate (R05220, EC 2.5.1.17). Catalysed by cob(I)alamin adenosyltransferase: 127004149.
Uroporphyrinogen I => Coproporphyrinogen I. Uroporphyrinogen I <=> Coproporphyrinogen I + 4 CO2 (R04972, EC 4.1.1.37). Catalysed by uroporphyrinogen decarboxylase: Urod.
Chlorophyll a => Chlorophyllide. Chlorophyll a + H2O <=> Chlorophyllide + Phytol (R05618, EC 3.1.1.14). Catalysed by chlorophyllase: 126994043, 126995275.
Chlorophyll b => Chlorophyllide b. Chlorophyll b + H2O <=> Chlorophyllide b + Phytol (R09068, EC 3.1.1.14). Catalysed by chlorophyllase: 126994043, 126995275.
Heme <=> Biliverdin + Fe2+. Heme + 3 [Reduced NADPH---hemoprotein reductase] + 3 Oxygen <=> Biliverdin + CO + Fe2+ + 3 [Oxidized NADPH---hemoprotein reductase] + 3 H2O (R00311, EC 1.14.14.18). Catalysed by heme oxygenase 2: Ho (127007334).
Fe2+ => Fe3+. Oxygen + 4 Fe2+ + 4 H+ <=> 4 Fe3+ + 2 H2O (R00078, EC 1.16.3.1). Catalysed by ferritin heavy chain: 126981352, 127002457, 127007289; frataxin: fh (126996752).
Bilirubin => Bilirubin beta-diglucuronide. 2 UDP-glucuronate + Bilirubin <=> 2 UDP + Bilirubin beta-diglucuronide (R02389, EC 2.4.1.17). Catalysed by glucuronosyltransferase: 126984013, 126984892, 126984893, 126990508, 126997181, 127004982, 127005402.
Bilirubin beta-diglucuronide => D-Urobilinogen. Bilirubin beta-diglucuronide + 2 H2O + 3 Reduced acceptor <=> D-Urobilinogen + 2 D-Glucuronate + 3 Acceptor (R04979, EC 3.2.1.31). Catalysed by beta-glucuronidase: 126985750.
Heme => Cytochrome c. Cytochrome c <=> Apocytochrome c + Heme (R02480, EC 4.4.1.17). Catalysed by cytochrome c heme-lyase: 126988703, 126988708.
Heme => Heme O. Heme + H2O + trans,trans-Farnesyl diphosphate <=> Heme O + Diphosphate (R07411, EC 2.5.1.141). Catalysed by heme o synthase: Cox10 (127001236).
Heme O => Heme A. Heme O + H2O + 2 Acceptor <=> Heme A + 2 Reduced acceptor (R07412, EC 1.17.99.9). Catalysed by heme a synthase: 127002004.
Cob(I)alamin => Cobamide coenzyme. ATP + Cob(I)alamin <=> Triphosphate + Cobamide coenzyme (R01492, EC 2.5.1.17). Catalysed by cob(I)alamin adenosyltransferase: 127004149.
Cobinamide => Adenosyl cobinamide. ATP + Cobinamide <=> Triphosphate + Adenosyl cobinamide (R07268, EC 2.5.1.17). Catalysed by cob(I)alamin adenosyltransferase: 127004149.
